Pantothenate/CoA biosynthesis in Mesobacillus jeotgali SBJS01

Genome GCF_014856545.2 (Bacilli); 8 of 13 orthologous groups present.

- PanB, Ketopantoate hydroxymethyltransferase (COG0413; EC 2.1.2.11): FOF60_RS15925 (WP_192470406.1, 278 aa)
- PanE, Ketopantoate reductase (COG1893; EC 1.1.1.169): FOF60_RS04650 (WP_192469549.1, 312 aa), FOF60_RS08210 (WP_192470256.1, 296 aa)
- PanD, Aspartate 1-decarboxylase (COG0853; EC 4.1.1.11): FOF60_RS15915 (WP_192470408.1, 128 aa)
- PanC, Pantothenate synthetase (pantoate--beta-alanine ligase, AMP-forming) (COG0414; EC 6.3.2.1): FOF60_RS15920 (WP_192470407.1, 282 aa)
- PanK, Pantothenate kinase (COG5146; EC 2.7.1.33): FOF60_RS12450 (WP_192472049.1, 264 aa)
- CoaBC, Phosphopantothenoylcysteine synthetase (COG0452; EC 4.1.1.36;EC 6.3.2.5): FOF60_RS08480 (WP_192470295.1, 403 aa)
- CoaD, Phosphopantetheine adenylyltransferase (COG0669; EC 2.7.7.3): FOF60_RS08145 (WP_192470244.1, 164 aa)
- CoaE, Dephospho-CoA kinase (COG0237; EC 2.7.1.24): FOF60_RS18515 (WP_192471430.1, 202 aa)
Not found in this genome: GadA (COG0076), aPPS (COG1701), CoaA (COG1072), PoK (COG1829), CAB4 (COG1019)
